Ubiquinone biosynthesis in Neobacillus drentensis JC05

Genome GCF_021560175.1 (Bacilli); 3 of 9 orthologous groups present.

- UbiH, 2-polyprenyl-6-methoxyphenol hydroxylase (COG0654; EC 1.14.13.240): L1999_RS03610 (WP_235742284.1, 369 aa), L1999_RS10140 (WP_235743426.1, 408 aa), L1999_RS10875 (WP_235743556.1, 385 aa), L1999_RS14335 (WP_235744163.1, 448 aa), L1999_RS15180 (WP_235739324.1, 110 aa), L1999_RS16370 (WP_235739521.1, 438 aa), L1999_RS16820 (WP_235739600.1, 421 aa), L1999_RS18040 (WP_235739824.1, 403 aa)
  a 2-(all-trans-polyprenyl)phenol + NADPH + O2 + H(+) = a 3-(all-trans-polyprenyl)benzene-1,2-diol + NADP(+) + H2O
- AarF, Probable protein kinase of UbiI (COG0661): L1999_RS10295 (WP_235743454.1, 558 aa), L1999_RS23980 (WP_235740814.1, 559 aa)
- UbiG, 2-polyprenyl-6-hydroxyphenol methylase (COG2227; EC 2.1.1.222): L1999_RS16940 (WP_235739621.1, 185 aa), L1999_RS22020 (WP_235740517.1, 248 aa)
  a 3-(all-trans-polyprenyl)benzene-1,2-diol + S-adenosyl-L-methionine = a 2-methoxy-6-(all-trans-polyprenyl)phenol + S-adenosyl-L-homocysteine + H(+)
Not found in this genome: UbiC (COG3161), UbiA (COG0382), UbiD (COG0043), UbiX (COG0163), COQ7 (COG2941), COQ4 (COG5031)
